CTP biosynthesis via de novo pathway in Anaplasma marginale str. Florida

Class: Pyrimidine metabolism. Proteins placed by automatic annotation (unreviewed entries).

Sub-pathway: UDP from UMP (UMPK route)
Step 1 of 1: UMP kinase (EC 2.7.4.22). Genes: pyrH (AMF_094, B9KHM0)
  UMP + ATP = UDP + ADP [RHEA:24400]
